One subsystem of AGORA2 Coprococcus comes ATCC 27758, a genome-scale metabolic model of Coprococcus comes ATCC 27758, version 2.01: 8 reactions and 8 genes.

1. Beta-2-1 fructan degradation, extracellular, EC 3.2.1.65
   2 H2O + Kestose (2 fru, 1 glc inulin-type fructo-oligosaccharide) → 2 D-Fructose + D-glucose  (extracellular space)

2. Beta-2-1 fructan degradation, extracellular, EC 3.2.1.65
   4 H2O + Kestopentaose (4 fru, 1 glc inulin-type fructo-oligosaccharide) → 4 D-Fructose + D-glucose  (extracellular space)

3. Beta-2-1 fructan degradation, extracellular, EC 3.2.1.65
   3 H2O + Kestotetraose (3 fru, 1 glc inulin-type fructo-oligosaccharide) → 3 D-Fructose + D-glucose  (extracellular space)

4. a-galactosidase (stachyose), EC 3.2.1.22
   H2O + Stachyose ⇌ D-Galactose + Raffinose  (cytosol)
   Genes: 470146.3.peg.1126 or 470146.3.peg.1280 or 470146.3.peg.2555

5. Raffinose galactohydrolase, EC 3.2.1.22
   H2O + Raffinose → D-Galactose + Sucrose  (cytosol)
   Genes: 470146.3.peg.1126 or 470146.3.peg.1280 or 470146.3.peg.2555

6. sucrose hydrolyzing enzyme, EC 3.2.1.26
   H2O + Sucrose → D-Fructose + D-glucose  (cytosol)
   Genes: 470146.3.peg.1428 or (470146.3.peg.153 and 470146.3.peg.154)

7. raffinose hydrolyzing enzyme, EC 3.2.1.26
   H2O + Raffinose → D-Fructose + Melibiose  (cytosol)
   Genes: 470146.3.peg.1259 or 470146.3.peg.2050

8. a-galactosidase (melibiose), EC 3.2.1.22
   H2O + Melibiose → D-Galactose + D-glucose  (cytosol)
   Genes: 470146.3.peg.1126 or 470146.3.peg.1280 or 470146.3.peg.2555

Genes: 470146.3.peg.1126, 470146.3.peg.1280, 470146.3.peg.2555, 470146.3.peg.1259, 470146.3.peg.2050, 470146.3.peg.1428, 470146.3.peg.153, 470146.3.peg.154

Subsystem: Plant polysaccharide degradation